Pathway: One carbon pool by folate - Ursus americanus (American black bear)
KEGG pathway uar00670
Organism: Ursus americanus (American black bear) (Eukaryotes > Animals > Mammals > Carnivora)
Projected from a reference pathway through KEGG orthologs, so not all of it need apply to this organism.
Class: Metabolism > Metabolism of cofactors and vitamins

[C1-unit interconversion, eukaryotes (module M00141, complete in this genome)]
(1) Tetrahydrofolate <=> 5,10-Methylenetetrahydrofolate. 5,10-Methylenetetrahydrofolate + Glycine + H2O <=> Tetrahydrofolate + L-Serine (R00945, EC 2.1.2.1). Catalysed by glycine hydroxymethyltransferase: SHMT1 (123779772), SHMT2 (123787224).
(2) 5,10-Methylenetetrahydrofolate <=> 5,10-Methenyltetrahydrofolate. 5,10-Methylenetetrahydrofolate + NADP+ <=> 5,10-Methenyltetrahydrofolate + NADPH (R01220, EC 1.5.1.5). Catalysed by methylenetetrahydrofolate dehydrogenase (NADP+) / methenyltetrahydrofolate cyclohydrolase / formyltetrahydrofolate synthetase: MTHFD1 (123800680). Alternatively: 5,10-Methylenetetrahydrofolate + NAD+ <=> 5,10-Methenyltetrahydrofolate + NADH (R01218, EC 1.5.1.15). Catalysed by methylenetetrahydrofolate dehydrogenase(NAD+) / 5,10-methenyltetrahydrofolate cyclohydrolase: MTHFD2 (123786069), MTHFD2L (123787115).
(3) 5,10-Methenyltetrahydrofolate <=> 10-Formyltetrahydrofolate. 5,10-Methenyltetrahydrofolate + H2O <=> 10-Formyltetrahydrofolate + H+ (R01655, EC 3.5.4.9). Catalysed by methylenetetrahydrofolate dehydrogenase (NADP+) / methenyltetrahydrofolate cyclohydrolase / formyltetrahydrofolate synthetase: MTHFD1; methylenetetrahydrofolate dehydrogenase(NAD+) / 5,10-methenyltetrahydrofolate cyclohydrolase: MTHFD2, MTHFD2L.
(4) 10-Formyltetrahydrofolate <=> Tetrahydrofolate. Tetrahydrofolate + Formate + ATP <=> ADP + Orthophosphate + 10-Formyltetrahydrofolate (R00943, EC 6.3.4.3). Catalysed by methylenetetrahydrofolate dehydrogenase (NADP+) / methenyltetrahydrofolate cyclohydrolase / formyltetrahydrofolate synthetase: MTHFD1; monofunctional C1-tetrahydrofolate synthase, mitochondrial: MTHFD1L (123797451).

[Methionine degradation (module M00035, complete in this genome)]
(1) L-Methionine => S-Adenosyl-L-methionine. Orthophosphate + Diphosphate + S-Adenosyl-L-methionine <=> ATP + L-Methionine + H2O (R00177, EC 2.5.1.6). Catalysed by S-adenosylmethionine synthetase: MAT1A (123782905), MAT2B (123788570), MAT2A (123799659).
(2) S-Adenosyl-L-methionine => S-Adenosyl-L-homocysteine. S-Adenosyl-L-methionine + DNA cytosine <=> S-Adenosyl-L-homocysteine + 5-Methylcytosine in DNA (R04858, EC 2.1.1.37). Catalysed by DNA (cytosine-5)-methyltransferase 1: DNMT1 (123777552); DNA (cytosine-5)-methyltransferase 3: DNMT3A (123799947).
(3) S-Adenosyl-L-homocysteine => L-Homocysteine. S-Adenosyl-L-homocysteine + H2O <=> Adenosine + L-Homocysteine (R00192, EC 3.13.2.1). Catalysed by adenosylhomocysteinase: AHCYL2 (123788965), AHCYL1 (123795094), AHCY (123798242).
(4) L-Serine + L-Homocysteine => L-Cystathionine. L-Serine + L-Homocysteine <=> L-Cystathionine + H2O (R01290, EC 4.2.1.22). Catalysed by cystathionine beta-synthase: CBS (123777479).

[Betaine biosynthesis, choline => betaine (module M00555, complete in this genome)]
(1) Choline => Betaine aldehyde. Choline + Acceptor <=> Betaine aldehyde + Reduced acceptor (R01025, EC 1.1.99.1). Catalysed by choline dehydrogenase: CHDH (123798765).
(2) Betaine aldehyde => Betaine. Betaine aldehyde + NAD+ + H2O <=> Betaine + NADH + 2 H+ (R02565, EC 1.2.1.8). Catalysed by aldehyde dehydrogenase family 7 member A1: ALDH7A1 (123790399). Alternatively: Betaine aldehyde + NADP+ + H2O <=> Betaine + NADPH + 2 H+ (R02566, EC 1.2.1.8). Catalysed by aldehyde dehydrogenase family 7 member A1: ALDH7A1.

[Betaine metabolism, animals, betaine => glycine (module M00974, complete in this genome)]
(1) Betaine => N,N-Dimethylglycine. Betaine + L-Homocysteine <=> N,N-Dimethylglycine + L-Methionine (R02821, EC 2.1.1.5). Catalysed by betaine-homocysteine S-methyltransferase: BHMT (123791536).
(2) N,N-Dimethylglycine => Sarcosine. N,N-Dimethylglycine + Tetrahydrofolate + Electron-transferring flavoprotein <=> Sarcosine + 5,10-Methylenetetrahydrofolate + Reduced electron-transferring flavoprotein (R01565, EC 1.5.8.4). Catalysed by dimethylglycine dehydrogenase: DMGDH (123791537).
(3) Sarcosine => Glycine. Sarcosine + Tetrahydrofolate + Electron-transferring flavoprotein <=> Glycine + 5,10-Methylenetetrahydrofolate + Reduced electron-transferring flavoprotein (R00611, EC 1.5.8.3). Catalysed by sarcosine dehydrogenase: SARDH (123775645).

[Further reactions]
  L-Cystathionine => L-Cysteine. L-Cystathionine + H2O <=> L-Cysteine + Ammonia + 2-Oxobutanoate (R01001, EC 4.4.1.1). Catalysed by cystathionine gamma-lyase: CTH (123795317).
  5-Methyltetrahydrofolate <=> Tetrahydrofolate. 5-Methyltetrahydrofolate + L-Homocysteine <=> Tetrahydrofolate + L-Methionine (R00946, EC 2.1.1.13). Catalysed by 5-methyltetrahydrofolate--homocysteine methyltransferase: MTR (123795524).
  Tetrahydrofolate <=> 5,10-Methylenetetrahydrofolate. [Protein]-S8-aminomethyldihydrolipoyllysine + Tetrahydrofolate <=> Dihydrolipoylprotein + 5,10-Methylenetetrahydrofolate + Ammonia (R04125, EC 2.1.2.10). Catalysed by glycine cleavage system T protein (aminomethyltransferase): AMT (123780071).
  5,10-Methylenetetrahydrofolate => 5-Methyltetrahydrofolate. 5-Methyltetrahydrofolate + NADP+ <=> 5,10-Methylenetetrahydrofolate + NADPH + H+ (R01224, EC 1.5.1.53). Catalysed by methylenetetrahydrofolate reductase (NADPH): MTHFR (123779081).
  5,10-Methylenetetrahydrofolate <=> Dihydrofolate. dUMP + 5,10-Methylenetetrahydrofolate <=> Dihydrofolate + dTMP (R02101, EC 2.1.1.45). Catalysed by thymidylate synthase: TYMS (123781994).
  Dihydrofolate <=> Tetrahydrofolate. Tetrahydrofolate + NAD+ <=> Dihydrofolate + NADH + H+ (R00936, EC 1.5.1.3). Catalysed by dihydrofolate reductase: DHFR (123791525), 123794979.
  Dihydrofolate <=> Tetrahydrofolate. Tetrahydrofolate + NADP+ <=> Dihydrofolate + NADPH + H+ (R00939, EC 1.5.1.3). Catalysed by dihydrofolate reductase: DHFR, 123794979.
  5,10-Methenyltetrahydrofolate => Folinic acid. Folinic acid <=> 5,10-Methenyltetrahydrofolate + H2O (R02300, EC 2.1.2.10). Catalysed by glycine cleavage system T protein (aminomethyltransferase): AMT.
  Folinic acid => 5,10-Methenyltetrahydrofolate. ATP + Folinic acid + H+ <=> ADP + Orthophosphate + 5,10-Methenyltetrahydrofolate (R02301, EC 6.3.3.2). Catalysed by 5-formyltetrahydrofolate cyclo-ligase: MTHFS (123802456).
  5,10-Methenyltetrahydrofolate <=> 5-Formiminotetrahydrofolate. 5-Formiminotetrahydrofolate + H+ <=> 5,10-Methenyltetrahydrofolate + Ammonia (R02302, EC 4.3.1.4). Catalysed by glutamate formiminotransferase / formiminotetrahydrofolate cyclodeaminase: FTCD (123779141).
  5-Formiminotetrahydrofolate <=> Tetrahydrofolate. 5-Formiminotetrahydrofolate + L-Glutamate <=> Tetrahydrofolate + N-Formimino-L-glutamate (R02287, EC 2.1.2.5). Catalysed by glutamate formiminotransferase / formiminotetrahydrofolate cyclodeaminase: FTCD.
  5,10-Methenyltetrahydrofolate => Tetrahydrofolate. 5'-Phosphoribosylglycinamide + 5,10-Methenyltetrahydrofolate + H2O <=> 5'-Phosphoribosyl-N-formylglycinamide + Tetrahydrofolate (R04326, EC 2.1.2.2). Catalysed by phosphoribosylamine--glycine ligase / phosphoribosylglycinamide formyltransferase / phosphoribosylformylglycinamidine cyclo-ligase: GART (123784210).
  Folinic acid => Tetrahydrofolate. Folinic acid + L-Glutamate <=> Tetrahydrofolate + N-Formyl-L-glutamate (R03189, EC 2.1.2.5). Catalysed by glutamate formiminotransferase / formiminotetrahydrofolate cyclodeaminase: FTCD.
  10-Formyltetrahydrofolate => Tetrahydrofolate. 10-Formyltetrahydrofolate + NADP+ + H2O <=> Tetrahydrofolate + CO2 + NADPH + H+ (R00941, EC 1.5.1.6). Catalysed by formyltetrahydrofolate dehydrogenase: ALDH1L2 (123780833), ALDH1L1 (123802050).
  10-Formyltetrahydrofolate <=> Tetrahydrofolate. 10-Formyltetrahydrofolate + 5'-Phosphoribosylglycinamide <=> Tetrahydrofolate + 5'-Phosphoribosyl-N-formylglycinamide (R04325, EC 2.1.2.2). Catalysed by phosphoribosylamine--glycine ligase / phosphoribosylglycinamide formyltransferase / phosphoribosylformylglycinamidine cyclo-ligase: GART.
  10-Formyltetrahydrofolate <=> Tetrahydrofolate. 10-Formyltetrahydrofolate + 1-(5'-Phosphoribosyl)-5-amino-4-imidazolecarboxamide <=> Tetrahydrofolate + 1-(5'-Phosphoribosyl)-5-formamido-4-imidazolecarboxamide (R04560, EC 2.1.2.3). Catalysed by phosphoribosylaminoimidazolecarboxamide formyltransferase / IMP cyclohydrolase: ATIC (123798277).
  Glycine + S-Adenosyl-L-methionine => Sarcosine + S-Adenosyl-L-homocysteine. S-Adenosyl-L-methionine + Glycine <=> S-Adenosyl-L-homocysteine + Sarcosine (R00367, EC 2.1.1.20). Catalysed by glycine N-methyltransferase: GNMT (123794585).
  L-Homocysteine => L-Methionine. S-Methyl-L-methionine + L-Homocysteine <=> 2 L-Methionine (R11063, EC 2.1.1.10). Catalysed by homocysteine S-methyltransferase: BHMT2 (123791538).
  Folate => Tetrahydrofolate. Tetrahydrofolate + 2 NAD+ <=> Folate + 2 NADH + 2 H+ (R00937, EC 1.5.1.3). Catalysed by dihydrofolate reductase: DHFR, 123794979.
  Folate => Tetrahydrofolate. Tetrahydrofolate + 2 NADP+ <=> Folate + 2 NADPH + 2 H+ (R00940, EC 1.5.1.3). Catalysed by dihydrofolate reductase: DHFR, 123794979.
  Folate <=> Dihydrofolate. Dihydrofolate + NAD+ <=> Folate + NADH + H+ (R02235, EC 1.5.1.3). Catalysed by dihydrofolate reductase: DHFR, 123794979.
  Folate <=> Dihydrofolate. Dihydrofolate + NADP+ <=> Folate + NADPH + H+ (R02236, EC 1.5.1.3). Catalysed by dihydrofolate reductase: DHFR, 123794979.

[Other genes on the map]
  GLDC (123781287): glycine dehydrogenase (decarboxylating), mitochondrial [K00281; EC 1.4.4.2]
  DLD (123789410): dihydrolipoyl dehydrogenase, mitochondrial [K00382; EC 1.8.1.4]
  123789576: glycine cleavage system H protein [K02437]
  GCSH (123791340): glycine cleavage system H protein [K02437]

[Modules complete in this genome]
  Methionine degradation (M00035)
  C1-unit interconversion, eukaryotes (M00141)
  Cysteine biosynthesis, homocysteine + serine => cysteine (M00338)
  Betaine biosynthesis, choline => betaine (M00555)
  Glycine cleavage system (M00621)
  Betaine metabolism, animals, betaine => glycine (M00974)
